A KEGG organism pathway
Organism: Metabacillus rhizosphaerae (Prokaryotes > Bacteria > Bacilli > Metabacillus)
Projected from a reference pathway through KEGG orthologs, so not all of it need apply to this organism.

[Reaction sequence 1]
1. D-Glyceraldehyde 3-phosphate + Pyruvate <=> 1-Deoxy-D-xylulose 5-phosphate. Pyruvate + D-Glyceraldehyde 3-phosphate <=> 1-Deoxy-D-xylulose 5-phosphate + CO2 (R05636, EC 2.2.1.7). Catalysed by 1-deoxy-D-xylulose-5-phosphate synthase: dxs (WCV66_12550).
2. 1-Deoxy-D-xylulose 5-phosphate => 2-C-Methyl-D-erythritol 4-phosphate. 2-C-Methyl-D-erythritol 4-phosphate + NADP+ <=> 1-Deoxy-D-xylulose 5-phosphate + NADPH + H+ (R05688, EC 1.1.1.267). Catalysed by 1-deoxy-D-xylulose-5-phosphate reductoisomerase: dxr (WCV66_19645).
3. 2-C-Methyl-D-erythritol 4-phosphate => 4-(Cytidine 5'-diphospho)-2-C-methyl-D-erythritol. 2-C-Methyl-D-erythritol 4-phosphate + CTP <=> 4-(Cytidine 5'-diphospho)-2-C-methyl-D-erythritol + Diphosphate (R05633, EC 2.7.7.60). Catalysed by 2-C-methyl-D-erythritol 4-phosphate cytidylyltransferase: ispD (WCV66_02910).
4. 4-(Cytidine 5'-diphospho)-2-C-methyl-D-erythritol => 2-Phospho-4-(cytidine 5'-diphospho)-2-C-methyl-D-erythritol. 4-(Cytidine 5'-diphospho)-2-C-methyl-D-erythritol + ATP <=> 2-Phospho-4-(cytidine 5'-diphospho)-2-C-methyl-D-erythritol + ADP (R05634, EC 2.7.1.148). Catalysed by 4-diphosphocytidyl-2-C-methyl-D-erythritol kinase: ispE (WCV66_03225).
5. 2-Phospho-4-(cytidine 5'-diphospho)-2-C-methyl-D-erythritol => 2-C-Methyl-D-erythritol 2,4-cyclodiphosphate. 2-Phospho-4-(cytidine 5'-diphospho)-2-C-methyl-D-erythritol <=> 2-C-Methyl-D-erythritol 2,4-cyclodiphosphate + CMP (R05637, EC 4.6.1.12). Catalysed by 2-C-methyl-D-erythritol 2,4-cyclodiphosphate synthase: ispF (WCV66_02905).
6. 2-C-Methyl-D-erythritol 2,4-cyclodiphosphate => 1-Hydroxy-2-methyl-2-butenyl 4-diphosphate. 2-C-Methyl-D-erythritol 2,4-cyclodiphosphate + 2 Reduced ferredoxin <=> 1-Hydroxy-2-methyl-2-butenyl 4-diphosphate + H2O + 2 Oxidized ferredoxin (R08689, EC 1.17.7.1). Catalysed by (E)-4-hydroxy-3-methylbut-2-enyl-diphosphate synthase: ispG (WCV66_11875). Alternatively: 1-Hydroxy-2-methyl-2-butenyl 4-diphosphate + H2O + Oxidized flavodoxin <=> 2-C-Methyl-D-erythritol 2,4-cyclodiphosphate + Reduced flavodoxin (R10859, EC 1.17.7.3). Catalysed by (E)-4-hydroxy-3-methylbut-2-enyl-diphosphate synthase: ispG.
7. 1-Hydroxy-2-methyl-2-butenyl 4-diphosphate => Isopentenyl diphosphate. 1-Hydroxy-2-methyl-2-butenyl 4-diphosphate + 2 Reduced ferredoxin + 2 H+ <=> Isopentenyl diphosphate + 2 Oxidized ferredoxin + H2O (R05884, EC 1.17.7.4). Catalysed by 4-hydroxy-3-methylbut-2-en-1-yl diphosphate reductase: WCV66_11820.
8. Isopentenyl diphosphate <=> Dimethylallyl diphosphate (R01123, EC 5.3.3.2). Catalysed by isopentenyl-diphosphate Delta-isomerase: fni (WCV66_13305).

[Reaction sequence 2]
1. Dimethylallyl diphosphate + Isopentenyl diphosphate => Geranyl diphosphate. Dimethylallyl diphosphate + Isopentenyl diphosphate <=> Diphosphate + Geranyl diphosphate (R01658, EC 2.5.1.1). Catalysed by geranylgeranyl diphosphate synthase, type II: WCV66_12545.
2. Geranyl diphosphate + Isopentenyl diphosphate => trans,trans-Farnesyl diphosphate. Geranyl diphosphate + Isopentenyl diphosphate <=> Diphosphate + trans,trans-Farnesyl diphosphate (R02003, EC 2.5.1.10). Catalysed by geranylgeranyl diphosphate synthase, type II: WCV66_12545.
3. trans,trans-Farnesyl diphosphate + Isopentenyl diphosphate => Geranylgeranyl diphosphate. trans,trans-Farnesyl diphosphate + Isopentenyl diphosphate <=> Diphosphate + Geranylgeranyl diphosphate (R02061, EC 2.5.1.29). Catalysed by geranylgeranyl diphosphate synthase, type II: WCV66_12545.

[Further reactions]
Acetyl-CoA <=> Acetoacetyl-CoA. 2 Acetyl-CoA <=> CoA + Acetoacetyl-CoA (R00238, EC 2.3.1.9). Catalysed by acetyl-CoA C-acetyltransferase: WCV66_04610, WCV66_22075, WCV66_26200.
1-Hydroxy-2-methyl-2-butenyl 4-diphosphate => Dimethylallyl diphosphate. Dimethylallyl diphosphate + 2 Oxidized ferredoxin + H2O <=> 1-Hydroxy-2-methyl-2-butenyl 4-diphosphate + 2 Reduced ferredoxin + 2 H+ (R08210, EC 1.17.7.4). Catalysed by 4-hydroxy-3-methylbut-2-en-1-yl diphosphate reductase: WCV66_11820.
trans,trans-Farnesyl diphosphate => di-trans,poly-cis-Undecaprenyl diphosphate. trans,trans-Farnesyl diphosphate + 8 Isopentenyl diphosphate <=> di-trans,poly-cis-Undecaprenyl diphosphate + 8 Diphosphate (R06447, EC 2.5.1.31). Catalysed by undecaprenyl diphosphate synthase: WCV66_17865, WCV66_19655.
trans,trans-Farnesyl diphosphate => all-trans-Heptaprenyl diphosphate. trans,trans-Farnesyl diphosphate + 4 Isopentenyl diphosphate <=> all-trans-Heptaprenyl diphosphate + 4 Diphosphate (R09247, EC 2.5.1.30). Catalysed by heptaprenyl diphosphate synthase component 1: WCV66_13370; heptaprenyl diphosphate synthase component 2: hepT (WCV66_13380).

Name of this pathway: Terpenoid backbone biosynthesis - Metabacillus rhizosphaerae
KEGG pathway mrl00900
Class: Metabolism > Metabolism of terpenoids and polyketides

[Modules complete in this genome]
C10-C20 isoprenoid biosynthesis, bacteria (M00364)
C5 isoprenoid biosynthesis, non-mevalonate pathway (M00096)
